L-arginine biosynthesis in Desulforamulus hydrothermalis Lam5 = DSM 18033

Class: Amino-acid biosynthesis. Proteins placed by automatic annotation (unreviewed entries).

Sub-pathway: N(2)-acetyl-L-ornithine from L-glutamate
Step 1 of 4: amino-acid N-acetyltransferase (EC 2.3.1.1); glutamate N-acetyltransferase (EC 2.3.1.35). Genes: argJ (DESHY_150083, K8DYJ1)
  L-glutamate + acetyl-CoA = N-acetyl-L-glutamate + CoA + H(+) [RHEA:24292]
  N(2)-acetyl-L-ornithine + L-glutamate = N-acetyl-L-glutamate + L-ornithine [RHEA:15349]
Step 2 of 4: acetylglutamate kinase (EC 2.7.2.8). Genes: argB (DESHY_150084, K8EGS6)
  N-acetyl-L-glutamate + ATP = N-acetyl-L-glutamyl 5-phosphate + ADP [RHEA:14629]
Step 3 of 4: N-acetyl-gamma-glutamyl-phosphate reductase (EC 1.2.1.38). Genes: argC (DESHY_150082, K8DYE9)
  N-acetyl-L-glutamate 5-semialdehyde + phosphate + NADP(+) = N-acetyl-L-glutamyl 5-phosphate + NADPH + H(+) [RHEA:21588]
Step 4 of 4: acetylornithine transaminase (EC 2.6.1.11). Genes: argD (DESHY_150085, K8DYD7)
  N(2)-acetyl-L-ornithine + 2-oxoglutarate = N-acetyl-L-glutamate 5-semialdehyde + L-glutamate [RHEA:18049]

Sub-pathway: carbamoyl phosphate from bicarbonate
Step 1 of 1: carbamoyl-phosphate synthase (glutamine-hydrolyzing) (EC 6.3.5.5). Genes: carA (DESHY_110152, K8E6V6)
  hydrogencarbonate + L-glutamine + 2 ATP + H2O = carbamoyl phosphate + L-glutamate + 2 ADP + phosphate + 2 H(+) [RHEA:18633]
  L-glutamine + H2O = L-glutamate + NH4(+) [RHEA:15889]
Step 1 of 1: carbamoyl-phosphate synthase (glutamine-hydrolyzing) (EC 6.3.5.5); carbamoyl-phosphate synthase (ammonia) (EC 6.3.4.16). Genes: carB (DESHY_110151, K8DX99), carB (DESHY_150086, K8E8J6)
  hydrogencarbonate + L-glutamine + 2 ATP + H2O = carbamoyl phosphate + L-glutamate + 2 ADP + phosphate + 2 H(+) [RHEA:18633]
  hydrogencarbonate + NH4(+) + 2 ATP = carbamoyl phosphate + 2 ADP + phosphate + 2 H(+) [RHEA:18029]

Sub-pathway: L-arginine from L-ornithine and carbamoyl phosphate
Step 2 of 3: argininosuccinate synthase (EC 6.3.4.5). Genes: argG (DESHY_150088, K8DYJ5)
  L-citrulline + L-aspartate + ATP = 2-(N(omega)-L-arginino)succinate + AMP + diphosphate + H(+) [RHEA:10932]
Step 3 of 3: argininosuccinate lyase (EC 4.3.2.1). Genes: argH (DESHY_150089, K8EGT4)
  2-(N(omega)-L-arginino)succinate = fumarate + L-arginine [RHEA:24020]

Not placed at a step:
Other members. Genes: argR (DESHY_60104, K8E0A5)
